microRNA family: miR-1-3p/206-3p (seed GGAAUGU)
Species: Rattus norvegicus
Database: TargetScanHuman 8.0
Description: Members: rno-miR-1-3p UGGAAUGUAAAGAAGUGUGUAU; rno-miR-1b UGGAAUGUAAAGAAGUAUGUAU; rno-miR-206-3p UGGAAUGUAAGGAAGUGUGUGG
Method: default predictions from seed matches in 3' UTRs; a lower score predicts stronger repression; sites lie in this species' sequence aligned to the human 3' UTR, and genes are matched by the human symbol

Cumulative weighted context++ score -0.4 or lower (86):
- Adpgk (ADP-dependent glucokinase)
- Ajuba (ajuba LIM protein)
- Alkal2 (ALK and LTK ligand 2)
- Anxa2 (annexin A2)
- Arcn1 (archain 1 coat protein complex I subunit delta)
- Arf3 (ARF GTPase 3)
- Azin1 (antizyme inhibitor 1)
- Bdnf (brain-derived neurotrophic factor)
- Bri3bp (Bri3 binding protein)
- Bscl2 (BSCL2 lipid droplet biogenesis associated, seipin)
- C12orf4
- Caap1 (caspase activity and apoptosis inhibitor 1)
- Ccsap (centriole, cilia and spindle-associated protein)
- Chsy1 (chondroitin sulfate synthase 1)
- Cited2 (Cbp/p300 interacting transactivator with ED-rich tail 2)
- Coro1c (coronin 1C)
- Cplx2 (complexin 2)
- Ddx5 (DEAD-box helicase 5)
- Dpy19l3 (dpy-19 like C-mannosyltransferase 3)
- E2f5 (E2F transcription factor 5)
- Edn1 (endothelin 1)
- Ets1 (ETS proto-oncogene 1, transcription factor)
- G6pd (glucose-6-phosphate dehydrogenase)
- Gch1 (GTP cyclohydrolase 1)
- Gja1 (gap junction protein, alpha 1)
- Glcci1 (glucocorticoid induced 1)
- Gpr6 (G protein-coupled receptor 6)
- Hacd3 (3-hydroxyacyl-CoA dehydratase 3)
- Helz2 (helicase with zinc finger 2)
- Higd1a (HIG1 hypoxia inducible domain family, member 1A)
- Hnrnpu (heterogeneous nuclear ribonucleoprotein U)
- Igf1 (insulin-like growth factor 1)
- Lratd1 (LRAT domain containing 1)
- Mal2 (mal, T-cell differentiation protein 2)
- Matr3 (matrin 3)
- Mipol1 (mirror-image polydactyly 1)
- Mmd (monocyte to macrophage differentiation-associated)
- Mmd2 (monocyte to macrophage differentiation-associated 2)
- Msantd2 (Myb/SANT DNA binding domain containing 2)
- Ndrg3 (NDRG family member 3)
- Nxt2 (nuclear transport factor 2-like export factor 2)
- Pals1 (protein associated with LIN7 1, MAGUK p55 family member)
- Pax3 (paired box 3)
- Pdcd10 (programmed cell death 10)
- Pgrmc1 (progesterone receptor membrane component 1)
- Pip4p1 (phosphatidylinositol-4,5-bisphosphate 4-phosphatase 1)
- Pirt (phosphoinositide-interacting regulator of transient receptor potential channels)
- Plppr4 (phospholipid phosphatase related 4)
- Pogk (pogo transposable element derived with KRAB domain)
- Ppib (peptidylprolyl isomerase B)
- Ptprg (protein tyrosine phosphatase, receptor type, G)
- Rab43 (RAB43, member RAS oncogene family)
- Rabepk (Rab9 effector protein with kelch motifs)
- Rabgap1l (RAB GTPase activating protein 1-like)
- Rit2 (Ras-like without CAAX 2)
- Rspo3 (R-spondin 3)
- Sec63 (SEC63 protein translocation regulator)
- Serp1 (stress-associated endoplasmic reticulum protein 1)
- Slc39a10 (solute carrier family 39 member 10)
- Slc44a1 (solute carrier family 44 member 1)
- Slc6a7 (solute carrier family 6 member 7)
- Smarcb1 (SWI/SNF related BAF chromatin remodeling complex subunit B1)
- Smim14 (small integral membrane protein 14)
- Snap25 (synaptosome associated protein 25)
- Sptlc3 (serine palmitoyltransferase, long chain base subunit 3)
- Sri (sorcin)
- Srsf9 (serine and arginine rich splicing factor 9)
- Stc2 (stanniocalcin 2)
- Tagln2 (transgelin 2)
- Timp3 (TIMP metallopeptidase inhibitor 3)
- Tmem178a (transmembrane protein 178A)
- Tmem243 (transmembrane protein 243)
- TMEM257
- Tmsb4x (thymosin beta 4, X-linked)
- Tpm3 (tropomyosin 3)
- Tpm4 (tropomyosin 4)
- Tppp (tubulin polymerization promoting protein)
- Tspan4 (tetraspanin 4)
- Twf1 (twinfilin actin-binding protein 1)
- Ube2h (ubiquitin-conjugating enzyme E2H)
- Ust (uronyl-2-sulfotransferase)
- Ywhaq (tyrosine 3-monooxygenase/tryptophan 5-monooxygenase activation protein, theta)
- Ywhaz (tyrosine 3-monooxygenase/tryptophan 5-monooxygenase activation protein, zeta)
- Zfp580 (zinc finger protein 580)
- Zfp597 (zinc finger protein 597)
- ZNF146

Score from -0.4 to -0.2 (222):
Abhd2 Adgra3 Aif1l Akap11 Alpl Ankrd23 Ankrd29 Ankrd34c Anp32b Ap1s1 Arg2 Arhgap21 Arid2 Asph Atg13 Atp6ap2 Atp6v1a Atxn1l Avl9 Bach2 Bag4 Bcl2l2 Bet1 Blcap Bsn
C15orf54 C16orf47 C17orf82 C1galt1 C5orf51 Calm2 Cask Cdc42 Cdc42se1 Cdk14 Cdk6 Cert1 Clcn3 Clock Cltc Cnn3 Cpeb1 Cped1 Ctbp2 Cttnbp2nl Dcaf12l1 Ddx3y Dgke Dgkg Dgkz
Dhx15 Dlg4 Dmpk Eaf1 Ehmt2 Eif1ax Elf1 Eml3 Eny2 Epb41l2 Ermp1 Eya4 Fam91a1 Fbxo33 Fbxw7 Fnbp1l Fosb Fubp1 Gata6 Gclc Gdf6 Glis2 Gpd2 H3f3b Hand2
Hdac4 Hdgfl3 HIAT1 Hmcn1 Hnrnpa3 Hnrnpk Hoxa3 Hoxb4 Hs3st3b1 Hspd1 Hspe1 Ift80 Jund Kalrn Kank4 Kcna5 Kcnd3 Kcnip3 Kcnj2 Kctd13 Khsrp Kif2a Klf4 Klf7 Kpnb1
Ktn1 Lasp1 Lcor Letm1 Lin7c Lmbr1 Lpar5 Lrch1 Lrrc59 Lrrc8a Mab21l1 Mapk3 Mctp1 Mecom Meox2 Met Mier1 Miga2 Mnt Mog Mtx1 Mxd4 Myef2 Myocd Naaladl2
Nalf1 Nck2 Ndfip2 Necab1 Nectin3 Neto1 Nexmif Nfatc3 Nmt2 Nr1h3 Nr4a2 Olfml2a Osbpl7 Ostf1 Otud5 Otx2 Pax5 Pax7 Pdgfa Pdik1l Phkg2 Pi4ka Picalm Pik3c2a Pla2g4a
Pld1 Ppp1r3b Ppp4r2 Ppp4r3b Prkacb Ptbp1 Ptma Ptpra Rap1b Rasa1 Rcan3 Rnf111 Rnf138 Rnf145 Rnf38 Rnf40 Rngtt Rrbp1 Rsbn1 Rsbn1l Rybp Sdcbp Sec61a1 Selenot Sh3bgrl3
Skic8 Slc25a22 Slc25a25 Slc29a3 Slc35f1 Slc37a3 Smyd4 Snai2 Sp2 Spred1 Sptlc1 Srpk2 Srsf1 Stard7 Stx6 Syt1 Tbc1d15 Tbp Tcf7l2 Tdp1 Thap12 Thbs1 Tmcc1 Tmem135 Tnpo2
Trappc4 Trim2 Tspyl4 Ubr5 Usp33 Utrn Vamp2 Vamp4 Vegfa Wbp1l Wbp2 Wdr48 Wdr6 Xpo6 Yipf5 Ypel2 Zfp148 Zfp36l1 Zfp36l2 Zmat3 Zmynd8 ZNF800

Score weaker than -0.2, or not scored (354):
Abcb7, Abi2, AC129492.6, Acap2, Acer2, Adamts3, Adar, Ago1, Akap12, Akap13, Alx1, Amot, Amotl2, Ankib1, Ankrd13c, Anxa4, Ap3d1, Arf4, Arih1, Ark2c, Arpc1a, Ash1l, Ash2l, Asxl2, Asxl3,
Atf2, Atg14, Atg3, Atp6v1b2, Atxn2, Atxn7l1, Bcl7a, Bicd1, Bmal1, Btaf1, C12orf43, C1h6orf120, C1orf95, C20orf112, C2orf68, C3orf14, Calm1, Camk1d, Caprin1, Caskin2, Cbl, Cbx6, Cbx8, Ccnd1, Ccnd2,
Cd164, Cd2ap, Cdk8, Cdk9, Celsr3, Cenpp, Cpsf7, Creb5, Crebl2, Crem, Crim1, Csf1, Ctnnd2, CXorf23, Cyb5b, Daam1, Dbnl, Dbp, Dcp2, Ddx17, Ddx3x, Dlg1, Dlg2, Dnajc13, Dnajc5,
Dnmt3a, Donson, Dse, Dsel, Ebpl, Eeig1, Efnb2, Eif1ad, Eif4e, Elmo1, Elof1, Elovl6, Eml4, Epc1, Epha2, Faf2, Fam168a, Fam168b, Fbxl20, Fgd4, Fn1, Fndc3a, Fndc3b, Foxd3, Foxp1,
Fras1, Frs2, Fzd7, G3bp1, G3bp2, Gabbr2, Gdap1l1, Git1, Glce, Glyr1, Gnai3, Gnaq, Gnpnat1, Gnptab, Golph3, Gpld1, Gpr158, Gpr85, Gprin3, Grin2b, Grk6, Gtf2b, Guf1, Hace1, Hcn1,
Hecw2, Hic2, Hipk3, Hivep2, Hivep3, Hmgcr, Hmgn3, Hnrnpa1, Hp1bp3, Hsp90b1, Hycc1, Igfbp4, Igfbp5, Il1rapl1, Il6st, Ipo8, Irs4, Isl2, Isy1, Itgb1bp1, Josd1, Kat6a, Kat6b, Kcnn3, Kctd10,
Kdm5c, KIAA1462, Kirrel1, Klf13, Klhl15, Kmt2e, Larp4, Magi2, Maml2, Map1a, Map3k1, Map4k2, Map4k3, Mapkbp1, Marchf9, Mbtd1, Med1, Med14, Meis1, Metrnl, Mettl23, Mgat4a, Mgat5, Mindy2, Mon2,
Mpp7, Mpz, Mtss1, Mylk, Myo1e, Myo9a, Naaladl1, Nadk, Nampt, Ncbp1, Ncoa1, Ncoa3, Ndst1, Nedd4l, Nfat5, Nfatc2, Ngfr, Ninj1, Notch3, Npas3, Nr4a3, Nrp1, Nrp2, Nsd3, Nucks1,
Nucleolin, Nup50, Osbp, Osbpl8, Pafah1b1, Pak3, Pank3, Papolg, Parva, Pcdh17, Pdcd4, Pdrg1, Peak1, Pgam1, Pgr, Phax, Phc2, Phf6, Phlpp2, Plag1, Plcg1, Plekha1, Plxna4, Pmepa1, Poldip2,
Ppp2r5a, Pptc7, Prex1, Prkci, Psen1, Ptar1, Ptpn1, Ptpn4, Ptprd, Ptprj, Ptprs, Pwwp3b, Qki, Rack1, RAD51L3-RFFL, Rae1, Ralgapb, Rap1a, Rapgef2, Rarb, Rbm26, Rbm27, Rcan2, Rffl, Rflnb,
Rfx3, Rgp1, Rictor, Rims4, Rnf150, Rnf213, Ror1, Rora, Rsf1, Sash1, Sec62, Sema6d, Setbp1, Sfrp1, Sfxn5, Sgip1, Sim2, Slc16a12, Slc16a3, Slc24a4, Slc25a36, Slc30a9, Slc31a1, Slc35a3, Slc35b4,
Slc38a2, Slc39a9, Slc44a2, Slc67a2, Slc7a2, Slc7a6, Slc8a1, Slc8a2, Smad9, Smg1, Smg7, SMIM2, Snx2, Sox6, Spats2l, Speg, Src, Srgap2, Srsf3, Stag2, Stk39, Sulf1, Suz12, Syncrip, Tada2b,
Tbc1d5, Tbx18, Tex2, Tfe3, Tgfbr3, Tgif1, Tgif2, Thrb, Tlk2, Tmem120b, Tnks2, Tnpo1, Tra2b, Trhde, Trim44, Trip11, Trps1, Tspan9, Ttc7b, Ttpal, Txnl1, Ube2ql1, Ube2r2, Ube4a, Ubn1,
Ubqln1, Uhmk1, Unc119b, Vat1, Vezf1, Vgll4, Vkorc1l1, Vmp1, Wasf2, Wdr1, Wipf2, Wnk3, Wnt3, Yes1, Ywhab, Zbtb4, Zbtb6, Zbtb7a, Zc3h7b, Zfhx4, Zfp217, Zfp91, Zic4, Zmynd11, ZNF236,
ZNF281, Znf783, ZNF827, Zxdb
